A KEGG organism pathway
Organism: Dyadobacter chenwenxiniae (Prokaryotes > Bacteria > Bacteroidota > Dyadobacter)
Projected from a reference pathway through KEGG orthologs, so not all of it need apply to this organism.

[Reaction sequence 1]
1. D-Ribulose 5-phosphate <=> D-Arabinose 5-phosphate. D-Arabinose 5-phosphate <=> D-Ribulose 5-phosphate (R01530, EC 5.3.1.13). Catalysed by arabinose-5-phosphate isomerase: MUK70_24670.
2. D-Arabinose 5-phosphate => 3-Deoxy-D-manno-octulosonate 8-phosphate. 3-Deoxy-D-manno-octulosonate 8-phosphate + Orthophosphate <=> Phosphoenolpyruvate + D-Arabinose 5-phosphate + H2O (R03254, EC 2.5.1.55). Catalysed by 2-dehydro-3-deoxyphosphooctonate aldolase (KDO 8-P synthase): kdsA (MUK70_22990).
3. 3-Deoxy-D-manno-octulosonate 8-phosphate => 3-Deoxy-D-manno-octulosonate. 3-Deoxy-D-manno-octulosonate 8-phosphate + H2O <=> 3-Deoxy-D-manno-octulosonate + Orthophosphate (R03350, EC 3.1.3.45). Catalysed by 3-deoxy-D-manno-octulosonate 8-phosphate phosphatase (KDO 8-P phosphatase): MUK70_24925.
4. 3-Deoxy-D-manno-octulosonate => CMP-3-deoxy-D-manno-octulosonate. CTP + 3-Deoxy-D-manno-octulosonate <=> Diphosphate + CMP-3-deoxy-D-manno-octulosonate (R03351, EC 2.7.7.38). Catalysed by 3-deoxy-manno-octulosonate cytidylyltransferase (CMP-KDO synthetase): kdsB (MUK70_16515).

[Reaction sequence 2]
1. D-Glucose 1-phosphate => dTDP-glucose. dTTP + D-Glucose 1-phosphate <=> Diphosphate + dTDP-glucose (R02328, EC 2.7.7.24). Catalysed by glucose-1-phosphate thymidylyltransferase: rfbA (MUK70_28470).
2. dTDP-glucose => dTDP-4-oxo-6-deoxy-D-glucose. dTDP-glucose <=> dTDP-4-oxo-6-deoxy-D-glucose + H2O (R06513, EC 4.2.1.46). Catalysed by dTDP-glucose 4,6-dehydratase: MUK70_27945, rfbB (MUK70_28475).
3. dTDP-4-oxo-6-deoxy-D-glucose <=> dTDP-4-dehydro-beta-L-rhamnose (R06514, EC 5.1.3.13). Catalysed by dTDP-4-dehydrorhamnose 3,5-epimerase: rfbC (MUK70_28125).
4. dTDP-4-dehydro-beta-L-rhamnose => dTDP-L-rhamnose. dTDP-L-rhamnose + NADP+ <=> dTDP-4-dehydro-beta-L-rhamnose + NADPH + H+ (R02777, EC 1.1.1.133). Catalysed by dTDP-4-dehydrorhamnose reductase: rfbD (MUK70_00725), MUK70_26815.

[Reaction sequence 3]
1. GDP-mannose => GDP-4-dehydro-6-deoxy-D-mannose. GDP-mannose <=> GDP-4-dehydro-6-deoxy-D-mannose + H2O (R00888, EC 4.2.1.47). Catalysed by GDPmannose 4,6-dehydratase: gmd (MUK70_00805).
2. GDP-4-dehydro-6-deoxy-D-mannose => GDP-L-fucose. GDP-L-fucose + NADP+ <=> GDP-4-dehydro-6-deoxy-D-mannose + NADPH + H+ (R05692, EC 1.1.1.271). Catalysed by GDP-L-fucose synthase: MUK70_00810, MUK70_23820.

[Reaction sequence 4 (genes listed for only part of it)]
1. Sedoheptulose 7-phosphate <=> D-glycero-beta-D-manno-Heptose 7-phosphate (R05645, EC 5.3.1.28). Catalysed by D-sedoheptulose 7-phosphate isomerase: lpcA (MUK70_23180).
2. D-glycero-beta-D-manno-Heptose 7-phosphate => D-glycero-beta-D-manno-Heptose 1,7-bisphosphate. ATP + D-glycero-beta-D-manno-Heptose 7-phosphate <=> ADP + D-glycero-beta-D-manno-Heptose 1,7-bisphosphate (R05646, EC 2.7.1.167). Catalysed by D-glycero-beta-D-manno-heptose-7-phosphate kinase: MUK70_22565.
3. D-glycero-beta-D-manno-Heptose 1,7-bisphosphate => D-glycero-beta-D-manno-Heptose 1-phosphate. D-glycero-beta-D-manno-Heptose 1,7-bisphosphate + H2O <=> D-glycero-beta-D-manno-Heptose 1-phosphate + Orthophosphate (R05647, EC 3.1.3.82). Catalysed by D-glycero-D-manno-heptose 1,7-bisphosphate phosphatase: MUK70_05895, MUK70_25635.
4. D-glycero-beta-D-manno-Heptose 1-phosphate => ADP-D-glycero-beta-D-manno-heptose. Reaction R05644. No gene is listed for this step.
5. ADP-D-glycero-beta-D-manno-heptose <=> ADP-L-glycero-beta-D-manno-heptose (R05176, EC 5.1.3.20). Catalysed by ADP-L-glycero-D-manno-heptose 6-epimerase: rfaD (MUK70_30160).

[Reaction sequence 5 (genes listed for only part of it)]
1. Sedoheptulose 7-phosphate <=> D-glycero-alpha-D-manno-Heptose 7-phosphate (R09769, EC 5.3.1.28). Catalysed by D-sedoheptulose 7-phosphate isomerase: lpcA.
2. D-glycero-alpha-D-manno-Heptose 7-phosphate => D-glycero-alpha-D-manno-Heptose 1,7-bisphosphate. D-glycero-alpha-D-manno-Heptose 7-phosphate + ATP <=> D-glycero-alpha-D-manno-Heptose 1,7-bisphosphate + ADP (R09770, EC 2.7.1.168). Catalysed by D-glycero-alpha-D-manno-heptose-7-phosphate kinase: MUK70_18680.
3. D-glycero-alpha-D-manno-Heptose 1,7-bisphosphate => D-glycero-alpha-D-manno-Heptose 1-phosphate. D-glycero-alpha-D-manno-Heptose 1,7-bisphosphate + H2O <=> D-glycero-alpha-D-manno-Heptose 1-phosphate + Orthophosphate (R09771, EC 3.1.3.83). Catalysed by D-glycero-D-manno-heptose 1,7-bisphosphate phosphatase: MUK70_05895, MUK70_25635.
4. D-glycero-alpha-D-manno-Heptose 1-phosphate => GDP-D-glycero-alpha-D-manno-heptose. Reaction R09772. No gene is listed for this step.

[Reaction sequence 6 (genes listed for only part of it)]
1. UDP-N-acetyl-alpha-D-glucosamine => UDP-2-acetamido-2,6-dideoxy-beta-L-arabino-hexos-4-ulose. UDP-N-acetyl-alpha-D-glucosamine <=> UDP-2-acetamido-2,6-dideoxy-beta-L-arabino-hexos-4-ulose + H2O (R09697, EC 4.2.1.115). Catalysed by UDP-N-acetylglucosamine 4,6-dehydratase: pseB (MUK70_18775).
2. UDP-2-acetamido-2,6-dideoxy-beta-L-arabino-hexos-4-ulose => UDP-4-amino-4,6-dideoxy-N-acetyl-beta-L-altrosamine. Reaction R09825. No gene is listed for this step.
3. UDP-4-amino-4,6-dideoxy-N-acetyl-beta-L-altrosamine => UDP-2,4-bis(acetamido)-2,4,6-trideoxy-beta-L-altropyranose. Reaction R09842. No gene is listed for this step.
4. UDP-2,4-bis(acetamido)-2,4,6-trideoxy-beta-L-altropyranose => 2,4-Bis(acetamido)-2,4,6-trideoxy-beta-L-altropyranose. Reaction R09834. No gene is listed for this step.
5. 2,4-Bis(acetamido)-2,4,6-trideoxy-beta-L-altropyranose => Pseudaminic acid. 2,4-Bis(acetamido)-2,4,6-trideoxy-beta-L-altropyranose + Phosphoenolpyruvate + H2O <=> Pseudaminic acid + Orthophosphate (R09841, EC 2.5.1.97). Catalysed by pseudaminic acid synthase: pseI (MUK70_18795).
6. Pseudaminic acid => CMP-pseudaminic acid. Pseudaminic acid + CTP <=> CMP-pseudaminic acid + Diphosphate (R09843, EC 2.7.7.81). Catalysed by pseudaminic acid cytidylyltransferase: pseF (MUK70_18785).

[Reaction sequence 7 (genes listed for only part of it)]
1. UDP-N-acetyl-alpha-D-glucosamine => UDP-N-acetyl-2-amino-2-deoxy-D-glucuronate. Reaction R00421. No gene is listed for this step.
2. UDP-N-acetyl-2-amino-2-deoxy-D-glucuronate <=> UDP-N-acetyl-D-galactosaminuronic acid (R08706, EC 5.1.3.45). Catalysed by UDP-N-acetylglucosamine/UDP-N-acetyl-alpha-D-glucosaminouronate 4-epimerase: MUK70_18850.
3. From the substrate of step 1: UDP-N-acetyl-alpha-D-glucosamine <=> UDP-N-acetyl-D-galactosamine (R00418, EC 5.1.3.7). Catalysed by UDP-N-acetylglucosamine/UDP-N-acetyl-alpha-D-glucosaminouronate 4-epimerase: MUK70_18850.
4. UDP-N-acetyl-D-galactosamine => UDP-N-acetyl-D-galactosaminuronic acid. Reaction R06894. No gene is listed for this step.

[Further reactions]
* UDP-glucose => UDP-glucuronate. UDP-glucose + H2O + 2 NAD+ <=> UDP-glucuronate + 2 NADH + 2 H+ (R00286, EC 1.1.1.22). Catalysed by UDPglucose 6-dehydrogenase: MUK70_27940.
* CDP-3,6-dideoxy-D-glucose <=> CDP-3,6-dideoxy-D-mannose (R04266, EC 5.1.3.10). Catalysed by CDP-paratose 2-epimerase: MUK70_20140, MUK70_24430.
* UDP-N-acetyl-alpha-D-glucosamine <=> UDP-N-acetyl-D-mannosamine (R00420, EC 5.1.3.14). Catalysed by UDP-N-acetylglucosamine 2-epimerase (non-hydrolysing): wecB (MUK70_17825).
* D-Mannose 1-phosphate <=> GDP-mannose. GTP + D-Mannose 1-phosphate <=> Diphosphate + GDP-mannose (R00885, EC 2.7.7.13). Catalysed by mannose-1-phosphate guanylyltransferase: MUK70_23125; mannose-1-phosphate guanylyltransferase / mannose-6-phosphate isomerase: MUK70_00815.
* D-Glucose 1-phosphate <=> UDP-glucose. UTP + D-Glucose 1-phosphate <=> Diphosphate + UDP-glucose (R00289, EC 2.7.7.9). Catalysed by UTP--glucose-1-phosphate uridylyltransferase: galU (MUK70_18685).

This pathway is O-Antigen nucleotide sugar biosynthesis - Dyadobacter chenwenxiniae.
KEGG pathway dcn00541
Class: Metabolism > Glycan biosynthesis and metabolism

[Modules complete in this genome]
* CMP-KDO biosynthesis, ribulose-5P => CMP-KDO (M00063)
* dTDP-L-Rha biosynthesis, Glc-1P => dTDP-L-Rha (M00793)
* GDP-L-Fuc biosynthesis, GDP-Man => GDP-L-Fuc (M01016)
